Oxidative phosphorylation in Pseudoalteromonas denitrificans DSM 6059

Class: Energy metabolism. Proteins placed by automatic annotation (unreviewed entries).

Member: cytochrome-c oxidase (EC 7.1.1.9). Genes: SAMN02745724_03366 (A0A1I1P9R1), SAMN02745724_04300 (A0A1I1RQE1)
  4 Fe(II)-[cytochrome c] + O2 + 8 H(+)(in) = 4 Fe(III)-[cytochrome c] + 2 H2O + 4 H(+)(out) [RHEA:11436]
Other members. Genes: SAMN02745724_03363 (A0A1I1P9B4)
